Oxidoreductases: acting on paired donors, with incorporation or reduction of molecular oxygen. The oxygen incorporated need not be derived from O2 (EC 1.14) in the metabolic network rhea_MYCMM of Mycobacterium marinum (strain ATCC BAA-535 / M)

- (R)-3-[(carboxymethyl)amino]fatty acid dioxygenase/decarboxylase: 2 2-oxoglutarate + a (3R)-3-[(carboxymethyl)amino]fatty acid + 2 O2 <=> a (3R)-3-isocyanyl-fatty acid + 3 CO2 + 2 succinate + 2 H2O [generic compartment 1]. Genes: MMAR_0260. EC 1.14.11.78
- (R)-3-[(carboxymethyl)amino]fatty acid dioxygenase/decarboxylase: 2-oxoglutarate + a (3R)-3-[(carboxymethyl)amino]fatty acid + O2 <=> a (3R)-3-{[carboxy(hydroxy)methyl]amino}fatty acid + CO2 + succinate [generic compartment 1]. Genes: MMAR_0260. EC 1.14.11.78
- (R)-3-[(carboxymethyl)amino]fatty acid dioxygenase/decarboxylase: 2-oxoglutarate + a (3R)-3-{[carboxy(hydroxy)methyl]amino}fatty acid + O2 <=> a (3R)-3-isocyanyl-fatty acid + 2 CO2 + succinate + 2 H2O [generic compartment 1]. Genes: MMAR_0260. EC 1.14.11.78
